Organism: Cenchrus purpureus
Source: MapMan bin assignment (PLAZA 5.0)

Genes assigned to this bin (16):
GWHGAORA004421, GWHGAORA016011, GWHGAORA020524, GWHGAORA028106, GWHGAORA032900, GWHGAORA033167, GWHGAORA034045, GWHGAORA039486, GWHGAORA040858, GWHGAORA040886, GWHGAORA041799, GWHGAORA042106, GWHGAORA050290, GWHGAORA053049, GWHGAORA059001, GWHGAORA065256

MapMan bin: Protein modification > phosphorylation > CMGC protein kinase superfamily > protein kinase (GSK)
Identifier: 18.4.3.4
Parent bin: Protein modification > phosphorylation > CMGC protein kinase superfamily
